Organism: Celerinatantimonas diazotrophica. Proteins placed by automatic annotation (unreviewed entries).

Member: glycine hydroxymethyltransferase (EC 2.1.2.1). Genes: glyA (EV690_0836, A0A4R1K6M0)
  (6R)-5,10-methylene-5,6,7,8-tetrahydrofolate + glycine + H2O = (6S)-5,6,7,8-tetrahydrofolate + L-serine [RHEA:15481]
Member: methylenetetrahydrofolate reductase (NADH) (EC 1.5.1.54); methylenetetrahydrofolate reductase [NAD(P)H] (EC 1.5.1.20). Genes: EV690_1322 (A0A4R1K102)
  (6S)-5-methyl-5,6,7,8-tetrahydrofolate + NAD(+) = (6R)-5,10-methylene-5,6,7,8-tetrahydrofolate + NADH + H(+) [RHEA:19821]
Member: methylenetetrahydrofolate dehydrogenase (NADP(+)) (EC 1.5.1.5); methenyltetrahydrofolate cyclohydrolase (EC 3.5.4.9). Genes: folD (EV690_2581, A0A4R1JAI6)
  (6R)-5,10-methylene-5,6,7,8-tetrahydrofolate + NADP(+) = (6R)-5,10-methenyltetrahydrofolate + NADPH [RHEA:22812]
  (6R)-5,10-methenyltetrahydrofolate + H2O = (6R)-10-formyltetrahydrofolate + H(+) [RHEA:23700]

Pathway: tetrahydrofolate interconversion (one-carbon metabolism) in Celerinatantimonas diazotrophica.
